AGORA2 Roseburia inulinivorans ERR1022293: genome-scale metabolic model of Roseburia inulinivorans ERR1022293 (version 2.01)
AGORA2 reconstructs the metabolism of human-associated microbes: drafts from KBase/ModelSEED refined with the DEMETER pipeline (Heinken et al. 2023, PMID 36658342).

The model has 1095 reactions, 1013 metabolites and 660 genes. Metabolites by compartment: cytosol 890, extracellular space 123.

Subsystems (reactions, genes):
- Glycerophospholipid metabolism: 169, 22
- Exchange/demand reaction: 133, 110
- Transport, extracellular: 125, 84
- Fatty acid synthesis: 101, 9
- Cell wall biosynthesis: 43, 26
- Nucleotide interconversion: 38, 23
- Glycolysis/gluconeogenesis: 26, 31
- Valine, leucine, and isoleucine metabolism: 24, 14
- Starch and sucrose metabolism: 20, 22
- Vitamin B12 metabolism: 19, 10
- Folate metabolism: 18, 11
- Methionine and cysteine metabolism: 18, 15
- Peptide metabolism: 18, 2
- Aminosugar metabolism: 17, 30
- NAD metabolism: 16, 12
- Pyruvate metabolism: 15, 16
- Arginine and proline metabolism: 14, 15
- Glycine, serine, alanine, and threonine metabolism: 14, 15
- Terpenoid backbone biosynthesis: 14, 9
- Ubiquinone and other terpenoid-quinone biosynthesis: 13, 0
- Pentose phosphate pathway: 13, 17
- Fructose and mannose metabolism: 13, 12
- Pyrimidine synthesis: 12, 19
- Purine synthesis: 11, 9
- Histidine metabolism: 11, 14
- Pyrimidine catabolism: 11, 10
- Phenylalanine metabolism: 10, 15
- Purine catabolism: 9, 6
- Tryptophan metabolism: 9, 8
- Fatty acid oxidation: 9, 4
- Alanine and aspartate metabolism: 8, 9
- Plant polysaccharide degradation: 8, 1
- Urea cycle: 7, 6
- CoA synthesis: 7, 4
- Pentose and glucuronate interconversions: 7, 9
- Butanoate metabolism: 6, 2
- Citric acid cycle: 6, 6
- Thiamine metabolism: 6, 9
- Propanoate metabolism: 5, 4
- Lysine metabolism: 5, 7
- Reactions with no subsystem: 5, 13
- Galactose metabolism: 5, 16
- Glutamate metabolism: 5, 10
- Vitamin B6 metabolism: 4, 4
- Nucleotide salvage pathway: 4, 3
- Cholesterol metabolism: 4, 3
- Vitamin B2 metabolism: 4, 7
- Glyoxylate and dicarboxylate metabolism: 4, 9
- Inositol phosphate metabolism: 4, 3
- Unassigned: 4, 4
- Beta-alanine metabolism: 3, 1
- Tyrosine metabolism: 3, 5
- Glutathione metabolism: 2, 2
- Biotin metabolism: 2, 2
- Nucleotide sugar metabolism: 2, 2
- Lipopolysaccharide biosynthesis: 2, 5
- Benzoate degradation: 1, 1
- Heme synthesis: 1, 1
- tRNA Charging: 1, 1
- Tetrahydrobiopterin metabolism: 1, 1
- Biosynthesis of siderophore group nonribosomal peptides: 1, 1
- Squalene and cholesterol synthesis: 1, 1
- Oxidative phosphorylation: 1, 1
- Selenoamino acid metabolism: 1, 1
- ROS detoxification: 1, 2
- Sulfur metabolism: 1, 2